MapMan bin: Phytohormone action > signalling peptides > NCRP (non-cysteine-rich-peptide) category > IDL-peptide activity > IDA/IDL-precursor polypeptide
Species: Tarenaya hassleriana
Database: MapMan bin assignment (PLAZA 5.0)
Identifier: 11.10.1.5.1
Parent bin: Phytohormone action > signalling peptides > NCRP (non-cysteine-rich-peptide) category > IDL-peptide activity

Genes assigned to this bin (1):
- THA.LOC104805239
